Pathway: Methane metabolism - Haemophilus influenzae 10810 (serotype b)
KEGG pathway hiu00680
Organism: Haemophilus influenzae 10810 (serotype b) (Prokaryotes > Bacteria > other Gammaproteobacteria > Haemophilus)
Derived from the reference map by orthology, which does not show that the pathway is active here.
Class: Metabolism > Energy metabolism

Serine biosynthesis, glycerate-3P => serine (module M00020, complete in this genome):
1. 3-Phospho-D-glycerate => 3-Phosphonooxypyruvate. 3-Phospho-D-glycerate + NAD+ <=> 3-Phosphonooxypyruvate + NADH + H+ (R01513, EC 1.1.1.95). Catalysed by D-3-phosphoglycerate dehydrogenase / 2-oxoglutarate reductase: HIB_05950.
2. 3-Phosphonooxypyruvate => O-Phospho-L-serine. O-Phospho-L-serine + 2-Oxoglutarate <=> 3-Phosphonooxypyruvate + L-Glutamate (R04173, EC 2.6.1.52). Catalysed by phosphoserine aminotransferase: HIB_13240.
3. O-Phospho-L-serine => L-Serine. O-Phospho-L-serine + H2O <=> L-Serine + Orthophosphate (R00582, EC 3.1.3.3). Catalysed by phosphoserine phosphatase: HIB_11950.

Formaldehyde assimilation, serine pathway (module M00346, partly present):
1. Glycine => L-Serine. 5,10-Methylenetetrahydrofolate + Glycine + H2O <=> Tetrahydrofolate + L-Serine (R00945, EC 2.1.2.1). Catalysed by glycine hydroxymethyltransferase: HIB_10220.
2. L-Serine => Hydroxypyruvate. Reaction R00588. No gene is listed for this step.
3. Hydroxypyruvate => D-Glycerate. D-Glycerate + NAD+ <=> Hydroxypyruvate + NADH + H+ (R01388, EC 1.1.1.29). Catalysed by glycerate dehydrogenase: HIB_17140.
4. D-Glycerate => 2-Phospho-D-glycerate. Reaction R08572. No gene is listed for this step.
5. 2-Phospho-D-glycerate <=> Phosphoenolpyruvate. 2-Phospho-D-glycerate <=> Phosphoenolpyruvate + H2O (R00658, EC 4.2.1.11). Catalysed by enolase 1/2/3: HIB_10700.
6. Phosphoenolpyruvate => Oxaloacetate. Orthophosphate + Oxaloacetate <=> H2O + Phosphoenolpyruvate + CO2 (R00345, EC 4.1.1.31). Catalysed by phosphoenolpyruvate carboxylase: HIB_18150.
7. Oxaloacetate => (S)-Malate. (S)-Malate + NAD+ <=> Oxaloacetate + NADH + H+ (R00342, EC 1.1.1.37). Catalysed by malate dehydrogenase: HIB_13680.
8. (S)-Malate => L-Malyl-CoA. Reaction R01256. No gene is listed for this step.
9. L-Malyl-CoA => Glyoxylate. Reaction R00473. No gene is listed for this step.
10. Glyoxylate => Glycine. Reaction R00588. No gene is listed for this step.

Formaldehyde assimilation, xylulose monophosphate pathway (module M00344, partly present):
1. Formaldehyde => Glycerone. Reaction R01440. No gene is listed for this step.
2. Glycerone => Glycerone phosphate. Reaction R01011. No gene is listed for this step.
3. Glycerone phosphate <=> D-Fructose 1,6-bisphosphate. D-Fructose 1,6-bisphosphate <=> Glycerone phosphate + D-Glyceraldehyde 3-phosphate (R01068, EC 4.1.2.13). Catalysed by fructose-bisphosphate aldolase, class II: HIB_06480.
4. D-Fructose 1,6-bisphosphate => D-Fructose 6-phosphate. D-Fructose 1,6-bisphosphate + H2O <=> D-Fructose 6-phosphate + Orthophosphate (R00762, EC 3.1.3.11). Catalysed by fructose-1,6-bisphosphatase II: HIB_07970; fructose-1,6-bisphosphatase I: HIB_18240.

Further reactions:
Acetate <=> Acetyl phosphate. ATP + Acetate <=> ADP + Acetyl phosphate (R00315, EC 2.7.2.1). Catalysed by acetate kinase: HIB_13620.
Acetyl phosphate <=> Acetyl-CoA. Acetyl-CoA + Orthophosphate <=> CoA + Acetyl phosphate (R00230, EC 2.3.1.8). Catalysed by phosphate acetyltransferase: HIB_13610.
(2R)-3-Sulfolactate => 3-Sulfopyruvate. (2R)-3-Sulfolactate + NAD+ <=> 3-Sulfopyruvate + NADH + H+ (R07136, EC 1.1.1.37). Catalysed by malate dehydrogenase: HIB_13680.
D-Fructose 6-phosphate => D-Fructose 1,6-bisphosphate. ATP + D-Fructose 6-phosphate <=> ADP + D-Fructose 1,6-bisphosphate (R00756, EC 2.7.1.11). Catalysed by 6-phosphofructokinase 1: HIB_11210.
L-Serine => 5,10-Methylenetetrahydromethanopterin. L-Serine + 5,6,7,8-Tetrahydromethanopterin <=> 5,10-Methylenetetrahydromethanopterin + Glycine + H2O (R09099, EC 2.1.2.1). Catalysed by glycine hydroxymethyltransferase: HIB_10220.
2-Phospho-D-glycerate <=> 3-Phospho-D-glycerate (R01518, EC 5.4.2.11). Catalysed by 2,3-bisphosphoglycerate-dependent phosphoglycerate mutase: HIB_08880.
Formate => CO2. Formate + NAD+ <=> H+ + CO2 + NADH (R00519, EC 1.17.1.9). Catalysed by formate dehydrogenase iron-sulfur subunit: HIB_00070; formate dehydrogenase subunit gamma: HIB_00080.
S-(Hydroxymethyl)glutathione => S-Formylglutathione. S-(Hydroxymethyl)glutathione + NAD+ <=> S-Formylglutathione + NADH + H+ (R06983, EC 1.1.1.284). Catalysed by S-(hydroxymethyl)glutathione dehydrogenase / alcohol dehydrogenase: HIB_02360.
S-Formylglutathione => Formate. S-Formylglutathione + H2O <=> Formate + Glutathione (R00527, EC 3.1.2.12). Catalysed by S-formylglutathione hydrolase: HIB_02350.

Modules complete in this genome:
Serine biosynthesis, glycerate-3P => serine (M00020)
